Organism: Fontibacillus phaseoli. Proteins placed by automatic annotation (unreviewed entries).

Sub-pathway: protein N(6)-(lipoyl)lysine from lipoate
Step 1 of 2: lipoate--protein ligase (EC 6.3.1.20). Genes: DFP94_103111 (A0A369BIX7)
  L-lysyl-[lipoyl-carrier protein] + (R)-lipoate + ATP = N(6)-[(R)-lipoyl]-L-lysyl-[lipoyl-carrier protein] + AMP + diphosphate + H(+) [RHEA:49288]

Pathway: protein lipoylation via exogenous pathway (protein modification) in Fontibacillus phaseoli.
